A KEGG organism pathway
Organism: Arsenophonus sp. aPb (Prokaryotes > Bacteria > Enterobacteria > Arsenophonus)
The steps and any description are KEGG's general ones. This genome's genes are matched to them by orthology.
Only part of this genome's gene assignments is listed here.

## Reactions
  5-Carboxy-2-pentenoyl-CoA => (3S)-3-Hydroxyadipyl-CoA. 5-Carboxy-2-pentenoyl-CoA + H2O <=> (3S)-3-Hydroxyadipyl-CoA (R06942, EC 4.2.1.17). Catalysed by 3-hydroxyacyl-CoA dehydrogenase / enoyl-CoA hydratase / 3-hydroxybutyryl-CoA epimerase: fadJ (QE177_09500); 3-hydroxyacyl-CoA dehydrogenase / enoyl-CoA hydratase / 3-hydroxybutyryl-CoA epimerase / enoyl-CoA isomerase: fadB (QE177_11795).
  (3S)-3-Hydroxyadipyl-CoA => 3-Oxoadipyl-CoA. (3S)-3-Hydroxyadipyl-CoA + NAD+ <=> 3-Oxoadipyl-CoA + NADH + H+ (R06941, EC 1.1.1.35). Catalysed by 3-hydroxyacyl-CoA dehydrogenase / enoyl-CoA hydratase / 3-hydroxybutyryl-CoA epimerase: fadJ; 3-hydroxyacyl-CoA dehydrogenase / enoyl-CoA hydratase / 3-hydroxybutyryl-CoA epimerase / enoyl-CoA isomerase: fadB.

Name of this pathway: Caprolactam degradation - Arsenophonus sp. aPb
KEGG pathway arse00930
Class: Metabolism > Xenobiotics biodegradation and metabolism
